Organism: Gordonia otitidis NBRC 100426. Proteins placed by automatic annotation (unreviewed entries).

Sub-pathway: D-alanine from L-alanine
Step 1 of 1: alanine racemase (EC 5.1.1.1). Genes: alr (GOOTI_028_00020, H5TH50)
  L-alanine = D-alanine [RHEA:20249]

Pathway: D-alanine biosynthesis (amino-acid biosynthesis) in Gordonia otitidis NBRC 100426.
